One subsystem of AGORA2 Enterobacter cloacae GGT036, a genome-scale metabolic model of Enterobacter cloacae GGT036, version 2.01: 127 reactions and 14 genes (part 1 of 2).

1. 10-methyl-trans-undec-2-enoyl-ACPNAD+ oxidoreductase (A-specific), EC 1.3.1.9
   10-methyl-trans-undec-2-enoyl-ACP + H+ + NADH → 10-methyl-undecanoyl-ACP + NAD+  (cytosol)
   Genes: Enterobacter_cloacae_GGT036__.RAST.CDS.2477

2. 10-methyl-undecanoyl-ACPmalonyl-[acyl-carrier-protein] C-acyltransferase (decarboxylating), EC 2.3.1.41
   10-methyl-undecanoyl-ACP + H+ + Malonyl-[acyl-carrier protein] → 12-methyl-3-oxo-tridecanoyl-ACP + acyl carrier protein + CO2  (cytosol)
   Genes: (Enterobacter_cloacae_GGT036__.RAST.CDS.441 or Enterobacter_cloacae_GGT036__.RAST.CDS.1686) and Enterobacter_cloacae_GGT036__.RAST.CDS.1682

3. 12-methyl-3-oxo-tridecanoyl-ACPNADP+ oxidoreductase, EC 1.1.1.100
   12-methyl-3-oxo-tridecanoyl-ACP + H+ + NADPH ⇌ 12-methyl-3-hydroxy-tridecanoyl-ACP + NADP+  (cytosol)
   Genes: Enterobacter_cloacae_GGT036__.RAST.CDS.2269 or Enterobacter_cloacae_GGT036__.RAST.CDS.3344 or Enterobacter_cloacae_GGT036__.RAST.CDS.2183 or Enterobacter_cloacae_GGT036__.RAST.CDS.1684 or Enterobacter_cloacae_GGT036__.RAST.CDS.3508 or Enterobacter_cloacae_GGT036__.RAST.CDS.2137

4. Fatty-acyl-ACP synthase (n-C14:0ACP), reversed
   acyl carrier protein + CO2 + H2O + Myristoyl-ACP (n-C14:0ACP) + 2 NADP+ → Dodecanoyl-ACP (n-C12:0ACP) + 3 H+ + Malonyl-[acyl-carrier protein] + 2 NADPH  (cytosol)

5. 3-oxoacyl-[acyl-carrier-protein] synthase (n-C14:0), EC 2.3.1.41
   Dodecanoyl-ACP (n-C12:0ACP) + H+ + Malonyl-[acyl-carrier protein] → 3-Oxotetradecanoyl-[acyl-carrier protein] + acyl carrier protein + CO2  (cytosol)
   Genes: (Enterobacter_cloacae_GGT036__.RAST.CDS.1682 and (Enterobacter_cloacae_GGT036__.RAST.CDS.1686 or Enterobacter_cloacae_GGT036__.RAST.CDS.441)) or Enterobacter_cloacae_GGT036__.RAST.CDS.3246

6. 3-oxoacyl-[acyl-carrier-protein] reductase (n-C14:0), EC 1.1.1.100
   3-Oxotetradecanoyl-[acyl-carrier protein] + H+ + NADPH ⇌ (R)-3-Hydroxytetradecanoyl-[acyl-carrier protein] + NADP+  (cytosol)
   Genes: Enterobacter_cloacae_GGT036__.RAST.CDS.2137 or Enterobacter_cloacae_GGT036__.RAST.CDS.3508 or Enterobacter_cloacae_GGT036__.RAST.CDS.1684 or Enterobacter_cloacae_GGT036__.RAST.CDS.3344 or Enterobacter_cloacae_GGT036__.RAST.CDS.2183 or Enterobacter_cloacae_GGT036__.RAST.CDS.2269

7. 3-hydroxyacyl-[acyl-carrier-protein] dehydratase (n-C14:0), EC 4.2.1.59
   (R)-3-Hydroxytetradecanoyl-[acyl-carrier protein] → H2O + trans-Tetradec-2-enoyl-[acyl-carrier protein]  (cytosol)

8. enoyl-[acyl-carrier-protein] reductase (NADH) (n-C14:0), EC 1.3.1.9
   H+ + NADH + trans-Tetradec-2-enoyl-[acyl-carrier protein] → Myristoyl-ACP (n-C14:0ACP) + NAD+  (cytosol)
   Genes: Enterobacter_cloacae_GGT036__.RAST.CDS.2477

9. 3-oxoacyl-[acyl-carrier-protein] synthase (n-C16:0), EC 2.3.1.41
   H+ + Malonyl-[acyl-carrier protein] + Myristoyl-ACP (n-C14:0ACP) → 3-Oxohexadecanoyl-[acyl-carrier protein] + acyl carrier protein + CO2  (cytosol)
   Genes: ((Enterobacter_cloacae_GGT036__.RAST.CDS.1686 or Enterobacter_cloacae_GGT036__.RAST.CDS.441) and Enterobacter_cloacae_GGT036__.RAST.CDS.1682) or Enterobacter_cloacae_GGT036__.RAST.CDS.3246

10. 3-oxoacyl-[acyl-carrier-protein] reductase (n-C16:0), EC 1.1.1.100
   3-Oxohexadecanoyl-[acyl-carrier protein] + H+ + NADPH ⇌ R-3-hydroxypalmitoyl-[acyl-carrier protein] + NADP+  (cytosol)
   Genes: Enterobacter_cloacae_GGT036__.RAST.CDS.2137 or Enterobacter_cloacae_GGT036__.RAST.CDS.3508 or Enterobacter_cloacae_GGT036__.RAST.CDS.1684 or Enterobacter_cloacae_GGT036__.RAST.CDS.2183 or Enterobacter_cloacae_GGT036__.RAST.CDS.3344 or Enterobacter_cloacae_GGT036__.RAST.CDS.2269

11. 3-hydroxyacyl-[acyl-carrier-protein] dehydratase (n-C16:0), EC 4.2.1.59
   R-3-hydroxypalmitoyl-[acyl-carrier protein] → H2O + trans-Hexadec-2-enoyl-[acyl-carrier protein]  (cytosol)

12. enoyl-[acyl-carrier-protein] reductase (NADH) (n-C16:0), EC 1.3.1.9
   H+ + NADH + trans-Hexadec-2-enoyl-[acyl-carrier protein] → NAD+ + Palmitoyl-ACP (n-C16:0ACP)  (cytosol)
   Genes: Enterobacter_cloacae_GGT036__.RAST.CDS.2477

13. 3-oxoacyl-[acyl-carrier-protein] synthase (n-C18:0), EC 2.3.1.41
   H+ + Malonyl-[acyl-carrier protein] + Palmitoyl-ACP (n-C16:0ACP) → 3-Oxooctadecanoyl-[acyl-carrier protein] + acyl carrier protein + CO2  (cytosol)
   Genes: Enterobacter_cloacae_GGT036__.RAST.CDS.1682 and (Enterobacter_cloacae_GGT036__.RAST.CDS.1686 or Enterobacter_cloacae_GGT036__.RAST.CDS.441)

14. 3-oxoacyl-[acyl-carrier-protein] reductase (n-C18:0), EC 1.1.1.100
   3-Oxooctadecanoyl-[acyl-carrier protein] + H+ + NADPH ⇌ (R)-3-Hydroxyoctadecanoyl-[acyl-carrier protein] + NADP+  (cytosol)
   Genes: Enterobacter_cloacae_GGT036__.RAST.CDS.1684 or Enterobacter_cloacae_GGT036__.RAST.CDS.3508 or Enterobacter_cloacae_GGT036__.RAST.CDS.2137 or Enterobacter_cloacae_GGT036__.RAST.CDS.2269 or Enterobacter_cloacae_GGT036__.RAST.CDS.3344 or Enterobacter_cloacae_GGT036__.RAST.CDS.2183

15. 3-hydroxyacyl-[acyl-carrier-protein] dehydratase (n-C18:0), EC 4.2.1.59
   (R)-3-Hydroxyoctadecanoyl-[acyl-carrier protein] → H2O + trans-octadec-2-enoyl-[acyl-carrier protein]  (cytosol)

16. enoyl-[acyl-carrier-protein] reductase (NADH) (n-C18:0), EC 1.3.1.9
   H+ + NADH + trans-octadec-2-enoyl-[acyl-carrier protein] → NAD+ + Octadecanoyl-ACP (n-C18:0ACP)  (cytosol)
   Genes: Enterobacter_cloacae_GGT036__.RAST.CDS.2477

17. 3-oxoacyl-[acyl-carrier-protein] synthase (n-C10:0), EC 2.3.1.41
   H+ + Malonyl-[acyl-carrier protein] + Octanoyl-ACP (n-C8:0ACP) → 3-Oxodecanoyl-[acyl-carrier protein] + acyl carrier protein + CO2  (cytosol)
   Genes: (Enterobacter_cloacae_GGT036__.RAST.CDS.1682 and (Enterobacter_cloacae_GGT036__.RAST.CDS.1686 or Enterobacter_cloacae_GGT036__.RAST.CDS.441)) or Enterobacter_cloacae_GGT036__.RAST.CDS.3246

18. 3-oxoacyl-[acyl-carrier-protein] reductase (n-C10:0), EC 1.1.1.100
   3-Oxodecanoyl-[acyl-carrier protein] + H+ + NADPH ⇌ (R)-3-Hydroxydecanoyl-[acyl-carrier protein] + NADP+  (cytosol)
   Genes: Enterobacter_cloacae_GGT036__.RAST.CDS.3344 or Enterobacter_cloacae_GGT036__.RAST.CDS.2183 or Enterobacter_cloacae_GGT036__.RAST.CDS.2269 or Enterobacter_cloacae_GGT036__.RAST.CDS.2137 or Enterobacter_cloacae_GGT036__.RAST.CDS.1684 or Enterobacter_cloacae_GGT036__.RAST.CDS.3508

19. 3-hydroxyacyl-[acyl-carrier-protein] dehydratase (n-C10:0), EC 4.2.1.59
   (R)-3-Hydroxydecanoyl-[acyl-carrier protein] → H2O + trans-Dec-2-enoyl-[acyl-carrier protein]  (cytosol)

20. enoyl-[acyl-carrier-protein] reductase (NADH) (n-C10:0), EC 1.3.1.9
   H+ + NADH + trans-Dec-2-enoyl-[acyl-carrier protein] → Decanoyl-ACP (n-C10:0ACP) + NAD+  (cytosol)
   Genes: Enterobacter_cloacae_GGT036__.RAST.CDS.2477

21. 3-oxoacyl-[acyl-carrier-protein] synthase (n-C12:0), EC 2.3.1.41
   Decanoyl-ACP (n-C10:0ACP) + H+ + Malonyl-[acyl-carrier protein] → 3-Oxododecanoyl-[acyl-carrier protein] + acyl carrier protein + CO2  (cytosol)
   Genes: (Enterobacter_cloacae_GGT036__.RAST.CDS.1682 and (Enterobacter_cloacae_GGT036__.RAST.CDS.441 or Enterobacter_cloacae_GGT036__.RAST.CDS.1686)) or Enterobacter_cloacae_GGT036__.RAST.CDS.3246

22. 3-oxoacyl-[acyl-carrier-protein] reductase (n-C12:0), EC 1.1.1.100
   3-Oxododecanoyl-[acyl-carrier protein] + H+ + NADPH ⇌ (R)-3-Hydroxydodecanoyl-[acyl-carrier protein] + NADP+  (cytosol)
   Genes: Enterobacter_cloacae_GGT036__.RAST.CDS.2137 or Enterobacter_cloacae_GGT036__.RAST.CDS.1684 or Enterobacter_cloacae_GGT036__.RAST.CDS.3508 or Enterobacter_cloacae_GGT036__.RAST.CDS.3344 or Enterobacter_cloacae_GGT036__.RAST.CDS.2183 or Enterobacter_cloacae_GGT036__.RAST.CDS.2269

23. 3-hydroxyacyl-[acyl-carrier-protein] dehydratase (n-C12:0), EC 4.2.1.59
   (R)-3-Hydroxydodecanoyl-[acyl-carrier protein] → H2O + trans-Dodec-2-enoyl-[acyl-carrier protein]  (cytosol)

24. enoyl-[acyl-carrier-protein] reductase (NADH) (n-C12:0), EC 1.3.1.9
   H+ + NADH + trans-Dodec-2-enoyl-[acyl-carrier protein] → Dodecanoyl-ACP (n-C12:0ACP) + NAD+  (cytosol)
   Genes: Enterobacter_cloacae_GGT036__.RAST.CDS.2477

25. 10-methyl-dodecanoyl-ACPmalonyl-[acyl-carrier-protein] C-acyltransferase (decarboxylating), EC 2.3.1.41
   10-methyl-dodecanoyl-ACP + H+ + Malonyl-[acyl-carrier protein] → 12-methyl-3-oxo-tetra-decanoyl-ACP + acyl carrier protein + CO2  (cytosol)
   Genes: Enterobacter_cloacae_GGT036__.RAST.CDS.1682 and (Enterobacter_cloacae_GGT036__.RAST.CDS.1686 or Enterobacter_cloacae_GGT036__.RAST.CDS.441)

26. 12-methyl-3-oxo-tetra-decanoyl-ACPNADP+ oxidoreductase, EC 1.1.1.100
   12-methyl-3-oxo-tetra-decanoyl-ACP + H+ + NADPH ⇌ 12-methyl-3-hydroxy-tetra-decanoyl-ACP + NADP+  (cytosol)
   Genes: Enterobacter_cloacae_GGT036__.RAST.CDS.1684 or Enterobacter_cloacae_GGT036__.RAST.CDS.3508 or Enterobacter_cloacae_GGT036__.RAST.CDS.2137 or Enterobacter_cloacae_GGT036__.RAST.CDS.2269 or Enterobacter_cloacae_GGT036__.RAST.CDS.2183 or Enterobacter_cloacae_GGT036__.RAST.CDS.3344

27. 12-methyl-3-hydroxy-tetra-decanoyl-ACP hydro-lyase, EC 4.2.1.59
   12-methyl-3-hydroxy-tetra-decanoyl-ACP → 12-methyl-trans-tetra-dec-2-enoyl-ACP + H2O  (cytosol)

28. 12-methyl-trans-tetra-dec-2-enoyl-ACPNAD+ oxidoreductase (A-specific), EC 1.3.1.9
   12-methyl-trans-tetra-dec-2-enoyl-ACP + H+ + NADH → 12-methyl-tetra-decanoyl-ACP + NAD+  (cytosol)
   Genes: Enterobacter_cloacae_GGT036__.RAST.CDS.2477

29. 12-methyl-tetra-decanoyl-ACPmalonyl-[acyl-carrier-protein] C-acyltransferase (decarboxylating), EC 2.3.1.41
   12-methyl-tetra-decanoyl-ACP + H+ + Malonyl-[acyl-carrier protein] → 14-methyl-3-oxo-hexa-decanoyl-ACP + acyl carrier protein + CO2  (cytosol)
   Genes: Enterobacter_cloacae_GGT036__.RAST.CDS.1682 and (Enterobacter_cloacae_GGT036__.RAST.CDS.1686 or Enterobacter_cloacae_GGT036__.RAST.CDS.441)

30. 14-methyl-3-oxo-hexa-decanoyl-ACPNADP+ oxidoreductase, EC 1.1.1.100
   14-methyl-3-oxo-hexa-decanoyl-ACP + H+ + NADPH ⇌ 14-methyl-3-hydroxy-hexa-decanoyl-ACP + NADP+  (cytosol)
   Genes: Enterobacter_cloacae_GGT036__.RAST.CDS.2137 or Enterobacter_cloacae_GGT036__.RAST.CDS.1684 or Enterobacter_cloacae_GGT036__.RAST.CDS.3508 or Enterobacter_cloacae_GGT036__.RAST.CDS.3344 or Enterobacter_cloacae_GGT036__.RAST.CDS.2183 or Enterobacter_cloacae_GGT036__.RAST.CDS.2269

31. 14-methyl-3-hydroxy-hexa-decanoyl-ACP hydro-lyase, EC 4.2.1.59
   14-methyl-3-hydroxy-hexa-decanoyl-ACP → 14-methyl-trans-hexa-dec-2-enoyl-ACP + H2O  (cytosol)

32. 14-methyl-trans-hexa-dec-2-enoyl-ACPNAD+ oxidoreductase (A-specific), EC 1.3.1.9
   14-methyl-trans-hexa-dec-2-enoyl-ACP + H+ + NADH → 14-methyl-hexa-decanoyl-ACP + NAD+  (cytosol)
   Genes: Enterobacter_cloacae_GGT036__.RAST.CDS.2477

33. 11-methyl-dodecanoyl-ACPmalonyl-[acyl-carrier-protein] C-acyltransferase (decarboxylating), EC 2.3.1.41
   11-methyl-dodecanoyl-ACP + H+ + Malonyl-[acyl-carrier protein] → 13-methyl-3-oxo-tetra-decanoyl-ACP + acyl carrier protein + CO2  (cytosol)
   Genes: (Enterobacter_cloacae_GGT036__.RAST.CDS.441 or Enterobacter_cloacae_GGT036__.RAST.CDS.1686) and Enterobacter_cloacae_GGT036__.RAST.CDS.1682

34. 13-methyl-3-oxo-tetra-decanoyl-ACPNADP+ oxidoreductase, EC 1.1.1.100
   13-methyl-3-oxo-tetra-decanoyl-ACP + H+ + NADPH ⇌ 13-methyl-3-hydroxy-tetra-decanoyl-ACP + NADP+  (cytosol)
   Genes: Enterobacter_cloacae_GGT036__.RAST.CDS.3508 or Enterobacter_cloacae_GGT036__.RAST.CDS.1684 or Enterobacter_cloacae_GGT036__.RAST.CDS.2137 or Enterobacter_cloacae_GGT036__.RAST.CDS.2269 or Enterobacter_cloacae_GGT036__.RAST.CDS.3344 or Enterobacter_cloacae_GGT036__.RAST.CDS.2183

35. 13-methyl-3-hydroxy-tetra-decanoyl-ACP hydro-lyase, EC 4.2.1.59
   13-methyl-3-hydroxy-tetra-decanoyl-ACP → 13-methyl-trans-tetra-dec-2-enoyl-ACP + H2O  (cytosol)

36. 13-methyl-trans-tetra-dec-2-enoyl-ACPNAD+ oxidoreductase (A-specific), EC 1.3.1.9
   13-methyl-trans-tetra-dec-2-enoyl-ACP + H+ + NADH → 13-methyl-tetra-decanoyl-ACP + NAD+  (cytosol)
   Genes: Enterobacter_cloacae_GGT036__.RAST.CDS.2477

37. 13-methyl-tetra-decanoyl-ACPmalonyl-[acyl-carrier-protein] C-acyltransferase (decarboxylating), EC 2.3.1.41
   13-methyl-tetra-decanoyl-ACP + H+ + Malonyl-[acyl-carrier protein] → 15-methyl-3-oxo-hexa-decanoyl-ACP + acyl carrier protein + CO2  (cytosol)
   Genes: (Enterobacter_cloacae_GGT036__.RAST.CDS.441 or Enterobacter_cloacae_GGT036__.RAST.CDS.1686) and Enterobacter_cloacae_GGT036__.RAST.CDS.1682

38. 15-methyl-3-oxo-hexa-decanoyl-ACPNADP+ oxidoreductase, EC 1.1.1.100
   15-methyl-3-oxo-hexa-decanoyl-ACP + H+ + NADPH ⇌ 15-methyl-3-hydroxy-hexa-decanoyl-ACP + NADP+  (cytosol)
   Genes: Enterobacter_cloacae_GGT036__.RAST.CDS.2269 or Enterobacter_cloacae_GGT036__.RAST.CDS.2183 or Enterobacter_cloacae_GGT036__.RAST.CDS.3344 or Enterobacter_cloacae_GGT036__.RAST.CDS.1684 or Enterobacter_cloacae_GGT036__.RAST.CDS.3508 or Enterobacter_cloacae_GGT036__.RAST.CDS.2137

39. 15-methyl-3-hydroxy-hexa-decanoyl-ACP hydro-lyase, EC 4.2.1.59
   15-methyl-3-hydroxy-hexa-decanoyl-ACP → 15-methyl-trans-hexa-dec-2-enoyl-ACP + H2O  (cytosol)

40. 15-methyl-trans-hexa-dec-2-enoyl-ACPNAD+ oxidoreductase (A-specific), EC 1.3.1.9
   15-methyl-trans-hexa-dec-2-enoyl-ACP + H+ + NADH → 15-methyl-hexa-decanoyl-ACP + NAD+  (cytosol)
   Genes: Enterobacter_cloacae_GGT036__.RAST.CDS.2477

41. 12-methyl-tridecanoyl-ACPmalonyl-[acyl-carrier-protein] C-acyltransferase (decarboxylating), EC 2.3.1.41
   12-methyl-tridecanoyl-ACP + H+ + Malonyl-[acyl-carrier protein] → 14-methyl-3-oxo-pentadecanoyl-ACP + acyl carrier protein + CO2  (cytosol)
   Genes: Enterobacter_cloacae_GGT036__.RAST.CDS.1682 and (Enterobacter_cloacae_GGT036__.RAST.CDS.1686 or Enterobacter_cloacae_GGT036__.RAST.CDS.441)

42. 14-methyl-3-oxo-pentadecanoyl-ACPNADP+ oxidoreductase, EC 1.1.1.100
   14-methyl-3-oxo-pentadecanoyl-ACP + H+ + NADPH ⇌ 14-methyl-3-hydroxy-pentadecanoyl-ACP + NADP+  (cytosol)
   Genes: Enterobacter_cloacae_GGT036__.RAST.CDS.2137 or Enterobacter_cloacae_GGT036__.RAST.CDS.1684 or Enterobacter_cloacae_GGT036__.RAST.CDS.3508 or Enterobacter_cloacae_GGT036__.RAST.CDS.2183 or Enterobacter_cloacae_GGT036__.RAST.CDS.3344 or Enterobacter_cloacae_GGT036__.RAST.CDS.2269

43. 2-methylpropionyl-ACPmalonyl-[acyl-carrier-protein] C-acyltransferase (decarboxylating), EC 2.3.1.41
   2-methylpropionyl-ACP,isobutyryl-ACP + H+ + Malonyl-[acyl-carrier protein] → 4-methyl-3-oxo-pentanoyl-ACP + acyl carrier protein + CO2  (cytosol)
   Genes: Enterobacter_cloacae_GGT036__.RAST.CDS.1682 and (Enterobacter_cloacae_GGT036__.RAST.CDS.441 or Enterobacter_cloacae_GGT036__.RAST.CDS.1686)

44. 4-methyl-3-oxo-pentanoyl-ACPNADP+ oxidoreductase, EC 1.1.1.100
   4-methyl-3-oxo-pentanoyl-ACP + H+ + NADPH ⇌ 4-methyl-3-hydroxy-pentanoyl-ACP + NADP+  (cytosol)
   Genes: Enterobacter_cloacae_GGT036__.RAST.CDS.2183 or Enterobacter_cloacae_GGT036__.RAST.CDS.3344 or Enterobacter_cloacae_GGT036__.RAST.CDS.2269 or Enterobacter_cloacae_GGT036__.RAST.CDS.2137 or Enterobacter_cloacae_GGT036__.RAST.CDS.3508 or Enterobacter_cloacae_GGT036__.RAST.CDS.1684

45. 3-methylbutanoyl-ACPmalonyl-[acyl-carrier-protein] C-acyltransferase (decarboxylating), EC 2.3.1.41
   3-methylbutanoyl-ACP,isovaleryl-ACP + H+ + Malonyl-[acyl-carrier protein] → 5-methyl-3-oxo-hexanoyl-ACP + acyl carrier protein + CO2  (cytosol)
   Genes: (Enterobacter_cloacae_GGT036__.RAST.CDS.441 or Enterobacter_cloacae_GGT036__.RAST.CDS.1686) and Enterobacter_cloacae_GGT036__.RAST.CDS.1682

46. 5-methyl-3-oxo-hexanoyl-ACPNADP+ oxidoreductase, EC 1.1.1.100
   5-methyl-3-oxo-hexanoyl-ACP + H+ + NADPH ⇌ 5-methyl-3-hydroxy-hexanoyl-ACP + NADP+  (cytosol)
   Genes: Enterobacter_cloacae_GGT036__.RAST.CDS.2137 or Enterobacter_cloacae_GGT036__.RAST.CDS.1684 or Enterobacter_cloacae_GGT036__.RAST.CDS.3508 or Enterobacter_cloacae_GGT036__.RAST.CDS.3344 or Enterobacter_cloacae_GGT036__.RAST.CDS.2183 or Enterobacter_cloacae_GGT036__.RAST.CDS.2269

47. 5-methyl-3-hydroxy-hexanoyl-ACP hydro-lyase, EC 4.2.1.59
   5-methyl-3-hydroxy-hexanoyl-ACP → 5-methyl-trans-hex-2-enoyl-ACP + H2O  (cytosol)

48. 5-methyl-trans-hex-2-enoyl-ACPNAD+ oxidoreductase (A-specific), EC 1.3.1.9
   5-methyl-trans-hex-2-enoyl-ACP + H+ + NADH → 5-methyl-hexanoyl-ACP + NAD+  (cytosol)
   Genes: Enterobacter_cloacae_GGT036__.RAST.CDS.2477

49. 5-methyl-hexanoyl-ACPmalonyl-[acyl-carrier-protein] C-acyltransferase (decarboxylating), EC 2.3.1.41
   5-methyl-hexanoyl-ACP + H+ + Malonyl-[acyl-carrier protein] → 7-methyl-3-oxo-octanoyl-ACP + acyl carrier protein + CO2  (cytosol)
   Genes: Enterobacter_cloacae_GGT036__.RAST.CDS.1682 and (Enterobacter_cloacae_GGT036__.RAST.CDS.1686 or Enterobacter_cloacae_GGT036__.RAST.CDS.441)

50. 7-methyl-3-oxo-octanoyl-ACPNADP+ oxidoreductase, EC 1.1.1.100
   7-methyl-3-oxo-octanoyl-ACP + H+ + NADPH ⇌ 7-methyl-3-hydroxy-octanoyl-ACP + NADP+  (cytosol)
   Genes: Enterobacter_cloacae_GGT036__.RAST.CDS.2137 or Enterobacter_cloacae_GGT036__.RAST.CDS.3508 or Enterobacter_cloacae_GGT036__.RAST.CDS.1684 or Enterobacter_cloacae_GGT036__.RAST.CDS.3344 or Enterobacter_cloacae_GGT036__.RAST.CDS.2183 or Enterobacter_cloacae_GGT036__.RAST.CDS.2269

51. 7-methyl-3-hydroxy-octanoyl-ACP hydro-lyase, EC 4.2.1.59
   7-methyl-3-hydroxy-octanoyl-ACP → 7-methyl-trans-oct-2-enoyl-ACP + H2O  (cytosol)

52. 7-methyl-trans-oct-2-enoyl-ACPNAD+ oxidoreductase (A-specific), EC 1.3.1.9
   7-methyl-trans-oct-2-enoyl-ACP + H+ + NADH → 7-methyl-octanoyl-ACP + NAD+  (cytosol)
   Genes: Enterobacter_cloacae_GGT036__.RAST.CDS.2477

53. 7-methyl-octanoyl-ACPmalonyl-[acyl-carrier-protein] C-acyltransferase (decarboxylating), EC 2.3.1.41
   7-methyl-octanoyl-ACP + H+ + Malonyl-[acyl-carrier protein] → 9-methyl-3-oxo-decanoyl-ACP + acyl carrier protein + CO2  (cytosol)
   Genes: Enterobacter_cloacae_GGT036__.RAST.CDS.1682 and (Enterobacter_cloacae_GGT036__.RAST.CDS.441 or Enterobacter_cloacae_GGT036__.RAST.CDS.1686)

54. 9-methyl-3-oxo-decanoyl-ACPNADP+ oxidoreductase, EC 1.1.1.100
   9-methyl-3-oxo-decanoyl-ACP + H+ + NADPH ⇌ 9-methyl-3-hydroxy-decanoyl-ACP + NADP+  (cytosol)
   Genes: Enterobacter_cloacae_GGT036__.RAST.CDS.2269 or Enterobacter_cloacae_GGT036__.RAST.CDS.2183 or Enterobacter_cloacae_GGT036__.RAST.CDS.3344 or Enterobacter_cloacae_GGT036__.RAST.CDS.1684 or Enterobacter_cloacae_GGT036__.RAST.CDS.3508 or Enterobacter_cloacae_GGT036__.RAST.CDS.2137

55. 9-methyl-3-hydroxy-decanoyl-ACP hydro-lyase, EC 4.2.1.59
   9-methyl-3-hydroxy-decanoyl-ACP → 9-methyl-trans-dec-2-enoyl-ACP + H2O  (cytosol)

56. 9-methyl-trans-dec-2-enoyl-ACPNAD+ oxidoreductase (A-specific), EC 1.3.1.9
   9-methyl-trans-dec-2-enoyl-ACP + H+ + NADH → 9-methyl-decanoyl-ACP + NAD+  (cytosol)
   Genes: Enterobacter_cloacae_GGT036__.RAST.CDS.2477

57. 9-methyl-decanoyl-ACPmalonyl-[acyl-carrier-protein] C-acyltransferase (decarboxylating), EC 2.3.1.41
   9-methyl-decanoyl-ACP + H+ + Malonyl-[acyl-carrier protein] → 11-methyl-3-oxo-dodecanoyl-ACP + acyl carrier protein + CO2  (cytosol)
   Genes: Enterobacter_cloacae_GGT036__.RAST.CDS.1682 and (Enterobacter_cloacae_GGT036__.RAST.CDS.441 or Enterobacter_cloacae_GGT036__.RAST.CDS.1686)

58. 11-methyl-3-oxo-dodecanoyl-ACPNADP+ oxidoreductase, EC 1.1.1.100
   11-methyl-3-oxo-dodecanoyl-ACP + H+ + NADPH ⇌ 11-methyl-3-hydroxy-dodecanoyl-ACP + NADP+  (cytosol)
   Genes: Enterobacter_cloacae_GGT036__.RAST.CDS.2137 or Enterobacter_cloacae_GGT036__.RAST.CDS.1684 or Enterobacter_cloacae_GGT036__.RAST.CDS.3508 or Enterobacter_cloacae_GGT036__.RAST.CDS.3344 or Enterobacter_cloacae_GGT036__.RAST.CDS.2183 or Enterobacter_cloacae_GGT036__.RAST.CDS.2269

59. 11-methyl-3-hydroxy-dodecanoyl-ACP hydro-lyase, EC 4.2.1.59
   11-methyl-3-hydroxy-dodecanoyl-ACP → 11-methyl-trans-dodec-2-enoyl-ACP + H2O  (cytosol)

60. 11-methyl-trans-dodec-2-enoyl-ACPNAD+ oxidoreductase (A-specific), EC 1.3.1.9
   11-methyl-trans-dodec-2-enoyl-ACP + H+ + NADH → 11-methyl-dodecanoyl-ACP + NAD+  (cytosol)
   Genes: Enterobacter_cloacae_GGT036__.RAST.CDS.2477

Subsystem: Fatty acid synthesis